EMBL GEMs Planktotalea frisia SH6 1: Citric Acid Cycle
Organism: Planktotalea frisia SH6 1
9 reactions and 9 genes.
The model file names no subsystems; reactions are grouped by the subsystem or pathway that their identifiers have in BiGG, VMH, KEGG or MetaCyc, so a group may be only a fragment of its pathway.

1. Oxoglutarate dehydrogenase (dihydrolipoamide S-succinyltransferase) (AKGDb), EC 2.3.1.61
   CoA + S Succinyldihydrolipoamide => Succinyl-CoA + Dihydrolipoamide  (cytosol)
   Genes: odhB

2. Succinyl-CoA synthetase (ADP-forming) (SUCOAS), EC 6.2.1.5
   ATP + CoA + Succinate <=> ADP + Phosphate + Succinyl-CoA  (cytosol)
   Genes: sucC and sucD

3. Fumarase (FUM), EC 4.2.1.2
   Fumarate + H2O <=> L-Malate  (cytosol)
   Genes: fumC

4. Malate dehydrogenase (MDH), EC 1.1.1.37
   L-Malate + NAD+ <=> H+ + NADH + Oxaloacetate  (cytosol)
   Genes: mdh or WP_084649704.1

5. Citrate synthase (CS), EC 2.3.3.3
   Acetyl-CoA + H2O + Oxaloacetate => Citrate + CoA + H+  (cytosol)
   Genes: gltA

6. Aconitase (ACONT), EC 4.2.1.3
   Citrate <=> Isocitrate  (cytosol)
   Genes: acnA

7. Aconitase (half-reaction B, Isocitrate hydro-lyase) (ACONTb), EC 4.2.1.3
   Cis-Aconitate + H2O <=> Isocitrate  (cytosol)
   Genes: acnA

8. Isocitrate dehydrogenase (NADP) (ICDHyr), EC 1.1.1.42
   Isocitrate + NADP+ <=> 2-Oxoglutarate + CO2 + NADPH  (cytosol)
   Genes: PFRI_RS09405

9. Aconitase (half-reaction A, Citrate hydro-lyase) (ACONTa), EC 4.2.1.3
   Citrate <=> Cis-Aconitate + H2O  (cytosol)
   Genes: acnA

Genes: acnA, odhB, gltA, fumC, PFRI_RS09405, mdh, WP_084649704.1, sucC, sucD